L-leucine degradation in Oryza barthii

Class: Amino-acid degradation. Proteins placed by automatic annotation (unreviewed entries).

Sub-pathway: (S)-3-hydroxy-3-methylglutaryl-CoA from 3-isovaleryl-CoA
Step 2 of 3: methylcrotonoyl-CoA carboxylase (EC 6.4.1.4). Genes: OBART08G15120 (A0A0D3H0D7)
  3-methylbut-2-enoyl-CoA + hydrogencarbonate + ATP = 3-methyl-(2E)-glutaconyl-CoA + ADP + phosphate + H(+) [RHEA:13589]
